A KEGG organism pathway
Organism: Klebsiella electrica (Prokaryotes > Bacteria > Enterobacteria > Klebsiella)
Genes are placed on KEGG's reference pathway by orthology. The organism may not use every step.

## Reactions
Palmitoyl-CoA => Hexadecanoic acid. Palmitoyl-CoA + H2O <=> CoA + Hexadecanoic acid (R01274, EC 3.1.2.2, 3.1.2.20, 3.1.2.-). Catalysed by acyl-CoA thioesterase I: tesA (electrica_03832); acyl-CoA thioesterase II: tesB (electrica_03902); acyl-CoA thioesterase: electrica_02989.

This pathway is Biosynthesis of unsaturated fatty acids - Klebsiella electrica.
KEGG pathway ree01040
Class: Metabolism > Lipid metabolism
